Type III secretion system in Rubrivivax gelatinosus IL144

Genome GCF_000284255.1 (Betaproteobacteria); 5 of 37 orthologous groups present.

- FlgN, Flagellar biosynthesis/type III secretory pathway chaperone FlgN (COG3418): RGE_RS09635 (WP_014428180.1, 141 aa)
- MltE, Lytic murein transglycosylase or regulatory protein (may contain LysM/invasin domain), includes type III secretion system proteins IagB/IpgF/YsaH (COG0741): RGE_RS02425 (WP_014426712.1, 675 aa), RGE_RS13005 (WP_014428876.1, 347 aa), RGE_RS16935 (WP_232504946.1, 233 aa), RGE_RS19010 (WP_014430081.1, 289 aa), RGE_RS20715 (WP_014430434.1, 200 aa)
- SctL, Flagellar biosynthesis/Type III secretion system stator protein FliH/YscL/OrgB/HrpE, SctL family (COG1317): RGE_RS08260 (WP_014427886.1, 240 aa), RGE_RS09575 (WP_014428168.1, 235 aa)
- SctN, Flagellar biosynthesis/Type III secretion system ATPase FliI/YscN/InvC/EscN, SctN family (COG1157): RGE_RS08255 (WP_014427885.1, 469 aa), RGE_RS09580 (WP_014428169.1, 436 aa)
- SctQ, Flagellar biosynthesis/Type III secretion system protein FliN/YscQ/SpaO/HrcQ, SctQ family (COG1886): RGE_RS08230 (WP_014427880.1, 144 aa), RGE_RS09550 (WP_014428163.1, 113 aa)
Not found in this genome: LcrH (COG6021), LcrQ (COG6030), SctA (COG6009), SctB (COG6010), SctD (COG6011), SctE (COG5613), SctF (COG6012), SctG (COG3126), SctI (COG6013), SctJ (COG4669), SctK (COG6014), SctO (COG6015), SctP (COG6016), SctR (COG4790), SctS (COG4794), SctT (COG4791), SctU (COG4792), SctV (COG4789), SctW (COG6017), SycN (COG6023), TyeA (COG6024), YlqH (COG2257), YopE (COG6025), YopH (COG5599), YopM (COG4886), YopP (COG6026), YopR (COG6028), YopT (COG6029), YscB (COG6020), YscE (COG6019), YscG (COG6018), YscX (COG6022)
